AGORA2 Escherichia coli MS 79 10: Methionine and cysteine metabolism
Organism: Escherichia coli MS 79 10
19 reactions and 17 genes.

reaction | equation | compartment | EC | gene rule | PMID
5MTHCYST: Methyltransferase | 5 Methyltetrahydropteroyltri L glutamate + S-Adenosyl-L-homocysteine + H+ <-> S-Adenosyl-L-methionine + Tetrahydropteroyltri L glutamate | cytosol | 2.1.1.- | HMPREF9349_RS14280 | -
AHCYSNS_r: S-adenosylhomocysteine nucleosidase reversible | S-Adenosyl-L-homocysteine + H2O <-> Adenine + S-Ribosyl-L-homocysteine | cytosol | 3.2.2.9 | HMPREF9349_RS08330 and HMPREF9349_RS08330 | -
RHCCE: S-ribosylhomocysteine cleavage enzyme | S-Ribosyl-L-homocysteine -> 4,5-dihydroxy-2,3-pentanedione + L-homocysteine | cytosol | 4.4.1.21 | HMPREF9349_RS06205 | -
METSr: 5-MethyltetrahydrofolateL-homocysteine S-methyltransferase | 5-Methyltetrahydrofolate + L-homocysteine <-> H+ + L-methionine + 5,6,7,8-Tetrahydrofolate | cytosol | 2.1.1.13 | HMPREF9349_RS17965 | -
METAT: Methionine Adenosyltransferase | ATP + H2O + L-methionine -> S-Adenosyl-L-methionine + phosphate + Diphosphate | cytosol | 2.5.1.6 | HMPREF9349_RS18475 | -
METSOXR1r: L-methionine-S-oxide reductase, reversible | L-Methionine Sulfoxide + Reduced thioredoxin <-> H2O + L-methionine + Oxidized thioredoxin | cytosol | 1.8.4.13, 1.8.4.14 | HMPREF9349_RS05015 | -
CYSS3r: cysteine synthase (Thiosulfate) | O-Acetyl-L-serine + Reduced thioredoxin + thiosulfate(2-) <-> Acetate + L-cysteine + H+ + Sulfite + Oxidized thioredoxin | cytosol | 2.5.1.47 | HMPREF9349_RS19145 | -
CYSDS: Cysteine Desulfhydrase | L-cysteine + H2O -> Hydrogen sulfide + Ammonium + Pyruvate | cytosol | 4.4.1.1 | HMPREF9349_RS00960 | -
CYSS: cysteine synthase | O-Acetyl-L-serine + Hydrogen sulfide -> Acetate + L-cysteine + H+ | cytosol | 2.5.1.47 | HMPREF9349_RS19145 or HMPREF9349_RS19120 | -
METB1: O-Acetyl-L-homoserine succinate-lyase (adding cysteine) | O-Acetyl-L-homoserine + L-cysteine -> Acetate + L-cystathionine + H+ | cytosol | 2.5.1.48 | HMPREF9349_RS07255 | -
CYSTL: cystathionine b-lyase | L-cystathionine + H2O -> L-homocysteine + Ammonium + Pyruvate | cytosol | 4.4.1.8 | HMPREF9349_RS00960 | -
MTHPTGHM: 5 methyltetrahydropteroyltriglutamate homocysteine S methyltransferase | 5 Methyltetrahydropteroyltri L glutamate + L-homocysteine -> L-methionine + Tetrahydropteroyltri L glutamate | cytosol | 2.1.1.14 | HMPREF9349_RS14280 | -
SHSL1r: O-succinylhomoserine lyase reversible | L-cysteine + O-Succinyl-L-homoserine <-> L-cystathionine + H+ + Succinate | cytosol | 4.2.99.9 | HMPREF9349_RS07255 | -
SHSL4r: O-succinylhomoserine lyase (elimination), reversible | H2O + O-Succinyl-L-homoserine <-> 2-Oxobutanoate + H+ + Ammonium + Succinate | cytosol | 4.2.99.9 | HMPREF9349_RS07255 | -
HSST: homoserine O-succinyltransferase | L-homoserine + Succinyl-CoA -> CoA + O-Succinyl-L-homoserine | cytosol | 2.3.1.46 | HMPREF9349_RS17995 | -
RE3009C | Phosphoadenosine phosphosulfate + Reduced thioredoxin -> 2 H+ + adenosine 3,5-bismonophosphate(4-) + Sulfite + Oxidized thioredoxin | cytosol | - | unknown gene and HMPREF9349_RS13820 | -
SERATi: Serine acetyltransferase (EC 2.3.1.30) | Acetyl-CoA + L-serine -> O-Acetyl-L-serine + CoA | cytosol | 2.3.1.30 | HMPREF9349_RS21555 | -
UNK3: 2-keto-4-methylthiobutyrate transamination | 2-keto-4-methylthiobutyrate + L-glutamate -> 2-Oxoglutarate + L-methionine | cytosol | 2.6.1.5, 2.6.1.57 | HMPREF9349_RS10430 | -
r0060: L-Serine Ammonia-Lyase Ec:4.3.1.17 | L-serine -> Ammonium + Pyruvate | cytosol | 4.3.1.17 | (HMPREF9349_RS15365 or HMPREF9349_RS01245 or HMPREF9349_RS20275) and (HMPREF9349_RS01245 or HMPREF9349_RS20275 or HMPREF9349_RS15365) | -